Peptidoglycan biosynthesis - Providencia stuartii MRSN 2154
KEGG pathway psi00550
Organism: Providencia stuartii MRSN 2154 (Prokaryotes > Bacteria > Enterobacteria > Providencia)
Projected from a reference pathway through KEGG orthologs, so not all of it need apply to this organism.
Class: Metabolism > Glycan biosynthesis and metabolism

Reactions
UDP-N-acetyl-alpha-D-glucosamine => UDP-N-acetyl-3-(1-carboxyvinyl)-D-glucosamine. Phosphoenolpyruvate + UDP-N-acetyl-alpha-D-glucosamine <=> UDP-N-acetyl-3-(1-carboxyvinyl)-D-glucosamine + Orthophosphate (R00660, EC 2.5.1.7). Catalysed by UDP-N-acetylglucosamine 1-carboxyvinyltransferase: S70_14125.
UDP-N-acetyl-3-(1-carboxyvinyl)-D-glucosamine => UDP-N-acetylmuramate. UDP-N-acetylmuramate + NAD+ <=> UDP-N-acetyl-3-(1-carboxyvinyl)-D-glucosamine + NADH + H+ (R03191, EC 1.3.1.98). Catalysed by UDP-N-acetylmuramate dehydrogenase: S70_11305.
UDP-N-acetylmuramate => UDP-N-acetylmuramoyl-L-alanine. ATP + UDP-N-acetylmuramate + L-Alanine <=> ADP + Orthophosphate + UDP-N-acetylmuramoyl-L-alanine (R03193, EC 6.3.2.8). Catalysed by UDP-N-acetylmuramate--alanine ligase: murC (S70_03860).
UDP-N-acetylmuramoyl-L-alanine => UDP-N-acetylmuramoyl-L-alanyl-D-glutamate. ATP + UDP-N-acetylmuramoyl-L-alanine + D-Glutamate <=> ADP + Orthophosphate + UDP-N-acetylmuramoyl-L-alanyl-D-glutamate (R02783, EC 6.3.2.9). Catalysed by UDP-N-acetylmuramoylalanine--D-glutamate ligase: murD (S70_03875).
UDP-N-acetylmuramoyl-L-alanyl-gamma-D-glutamyl-L-lysine + D-Alanyl-D-alanine => UDPMurNAc(oyl-L-Ala-D-gamma-Glu-L-Lys-D-Ala-D-Ala). ATP + UDP-N-acetylmuramoyl-L-alanyl-gamma-D-glutamyl-L-lysine + D-Alanyl-D-alanine <=> ADP + Orthophosphate + UDPMurNAc(oyl-L-Ala-D-gamma-Glu-L-Lys-D-Ala-D-Ala) (R04573, EC 6.3.2.10). Catalysed by UDP-N-acetylmuramoyl-tripeptide--D-alanyl-D-alanine ligase: S70_03885.
UDPMurNAc(oyl-L-Ala-D-gamma-Glu-L-Lys-D-Ala-D-Ala) + di-trans,poly-cis-Undecaprenyl phosphate => MurAc(oyl-L-Ala-D-gamma-Glu-L-Lys-D-Ala-D-Ala)-diphospho-undecaprenol. UDPMurNAc(oyl-L-Ala-D-gamma-Glu-L-Lys-D-Ala-D-Ala) + di-trans,poly-cis-Undecaprenyl phosphate <=> UMP + MurAc(oyl-L-Ala-D-gamma-Glu-L-Lys-D-Ala-D-Ala)-diphospho-undecaprenol (R05629, EC 2.7.8.13). Catalysed by phospho-N-acetylmuramoyl-pentapeptide-transferase: mraY (S70_03880).
MurAc(oyl-L-Ala-D-gamma-Glu-L-Lys-D-Ala-D-Ala)-diphospho-undecaprenol => Undecaprenyl-diphospho-N-acetylmuramoyl-(N-acetylglucosamine)-L-alanyl-gamma-D-glutamyl-L-lysyl-D-alanyl-D-alanine. MurAc(oyl-L-Ala-D-gamma-Glu-L-Lys-D-Ala-D-Ala)-diphospho-undecaprenol + UDP-N-acetyl-alpha-D-glucosamine <=> Undecaprenyl-diphospho-N-acetylmuramoyl-(N-acetylglucosamine)-L-alanyl-gamma-D-glutamyl-L-lysyl-D-alanyl-D-alanine + UDP (R05662, EC 2.4.1.227). Catalysed by UDP-N-acetylglucosamine--N-acetylmuramyl-(pentapeptide) pyrophosphoryl-undecaprenol N-acetylglucosamine transferase: murG (S70_03865).
UDP-N-acetylmuramoyl-L-alanyl-D-glutamate => UDP-N-acetylmuramoyl-L-alanyl-gamma-D-glutamyl-meso-2,6-diaminopimelate. ATP + UDP-N-acetylmuramoyl-L-alanyl-D-glutamate + meso-2,6-Diaminoheptanedioate <=> ADP + Orthophosphate + UDP-N-acetylmuramoyl-L-alanyl-gamma-D-glutamyl-meso-2,6-diaminopimelate (R02788, EC 6.3.2.13). Catalysed by UDP-N-acetylmuramoyl-L-alanyl-D-glutamate--2,6-diaminopimelate ligase: murE (S70_03890).
UDP-N-acetylmuramoyl-L-alanyl-gamma-D-glutamyl-meso-2,6-diaminopimelate + D-Alanyl-D-alanine => UDP-N-acetylmuramoyl-L-alanyl-D-glutamyl-6-carboxy-L-lysyl-D-alanyl-D-alanine. ATP + UDP-N-acetylmuramoyl-L-alanyl-gamma-D-glutamyl-meso-2,6-diaminopimelate + D-Alanyl-D-alanine <=> ADP + Orthophosphate + UDP-N-acetylmuramoyl-L-alanyl-D-glutamyl-6-carboxy-L-lysyl-D-alanyl-D-alanine (R04617, EC 6.3.2.10). Catalysed by UDP-N-acetylmuramoyl-tripeptide--D-alanyl-D-alanine ligase: S70_03885.
UDP-N-acetylmuramoyl-L-alanyl-D-glutamyl-6-carboxy-L-lysyl-D-alanyl-D-alanine + di-trans,poly-cis-Undecaprenyl phosphate => Undecaprenyl-diphospho-N-acetylmuramoyl-L-alanyl-D-glutamyl-meso-2,6-diaminopimeloyl-D-alanyl-D-alanine. UDP-N-acetylmuramoyl-L-alanyl-D-glutamyl-6-carboxy-L-lysyl-D-alanyl-D-alanine + di-trans,poly-cis-Undecaprenyl phosphate <=> UMP + Undecaprenyl-diphospho-N-acetylmuramoyl-L-alanyl-D-glutamyl-meso-2,6-diaminopimeloyl-D-alanyl-D-alanine (R05630, EC 2.7.8.13). Catalysed by phospho-N-acetylmuramoyl-pentapeptide-transferase: mraY.
Undecaprenyl-diphospho-N-acetylmuramoyl-L-alanyl-D-glutamyl-meso-2,6-diaminopimeloyl-D-alanyl-D-alanine => Undecaprenyl-diphospho-N-acetylmuramoyl-(N-acetylglucosamine)-L-alanyl-D-glutamyl-meso-2,6-diaminopimeloyl-D-alanyl-D-alanine. Undecaprenyl-diphospho-N-acetylmuramoyl-L-alanyl-D-glutamyl-meso-2,6-diaminopimeloyl-D-alanyl-D-alanine + UDP-N-acetyl-alpha-D-glucosamine <=> Undecaprenyl-diphospho-N-acetylmuramoyl-(N-acetylglucosamine)-L-alanyl-D-glutamyl-meso-2,6-diaminopimeloyl-D-alanyl-D-alanine + UDP (R05032, EC 2.4.1.227). Catalysed by UDP-N-acetylglucosamine--N-acetylmuramyl-(pentapeptide) pyrophosphoryl-undecaprenol N-acetylglucosamine transferase: murG.
UDP-N-acetyl-3-(1-carboxyvinyl)-D-glucosamine => UDP-N-acetylmuramate. UDP-N-acetylmuramate + NADP+ <=> UDP-N-acetyl-3-(1-carboxyvinyl)-D-glucosamine + NADPH + H+ (R03192, EC 1.3.1.98). Catalysed by UDP-N-acetylmuramate dehydrogenase: S70_11305.
D-Alanine <=> D-Alanyl-D-alanine. ATP + 2 D-Alanine <=> ADP + Orthophosphate + D-Alanyl-D-alanine (R01150, EC 6.3.2.4). Catalysed by D-alanine-D-alanine ligase: ddl (S70_03855), S70_20780.
trans,trans-Farnesyl diphosphate => di-trans,poly-cis-Undecaprenyl diphosphate. trans,trans-Farnesyl diphosphate + 8 Isopentenyl diphosphate <=> di-trans,poly-cis-Undecaprenyl diphosphate + 8 Diphosphate (R06447, EC 2.5.1.31). Catalysed by undecaprenyl diphosphate synthase: S70_15040.
di-trans,poly-cis-Undecaprenyl diphosphate => di-trans,poly-cis-Undecaprenyl phosphate. di-trans,poly-cis-Undecaprenyl diphosphate + H2O <=> di-trans,poly-cis-Undecaprenyl phosphate + Orthophosphate (R05627, EC 3.6.1.27). Catalysed by undecaprenyl-diphosphatase: S70_16390.

Other genes on the map
mtgA (S70_14190): monofunctional biosynthetic peptidoglycan transglycosylase [K03814; EC 2.4.99.28]
mrcA (S70_10055): penicillin-binding protein 1a [K05366; EC 2.4.99.28, 3.4.16.4]
S70_05070: bifunctional penicillin-binding protein 1b: glycosyl transferase/transpeptidase [K05365; EC 2.4.99.28, 3.4.16.4]
S70_02960: transglycosylase [K05367; EC 2.4.99.28]
S70_03870: cell division protein FtsW [K03588; EC 2.4.99.28]
S70_15345: cell wall shape-determining protein [K05837; EC 2.4.99.28]
S70_15350: penicillin-binding protein 2 [K05515; EC 3.4.16.4]
S70_03895: peptidoglycan synthase FtsI [K03587; EC 3.4.16.4]
S70_15335: D-alanyl-D-alanine carboxypeptidase fraction A [K07258; EC 3.4.16.4]
S70_16355: D-alanyl-D-alanine carboxypeptidase [K07258; EC 3.4.16.4]
S70_12120: D-alanyl-D-alanine carboxypeptidase/endopeptidase [K07259; EC 3.4.16.4, 3.4.21.-]
